# Chloroalkane and chloroalkene degradation - Halorubrum salinarum
KEGG pathway hsai00625
Organism: Halorubrum salinarum (Prokaryotes > Archaea > Methanobacteriota > Halorubrum)
Genes are placed on KEGG's reference pathway by orthology. The organism may not use every step.
Class: Metabolism > Xenobiotics biodegradation and metabolism

[Reactions]
* Formaldehyde => Formate. Formaldehyde + NAD+ + H2O <=> Formate + NADH + H+ (R00604, EC 1.2.1.46). Catalysed by glutathione-independent formaldehyde dehydrogenase: HPS36_11150.
* Chloroacetaldehyde => Chloroacetic acid. Chloroacetaldehyde + NAD+ + H2O <=> Chloroacetic acid + NADH + H+ (R05286, EC 1.2.1.3). Catalysed by aldehyde dehydrogenase (NAD+): HPS36_00925, HPS36_01000.
* Chloroacetic acid => Glycolate. Chloroacetic acid + H2O <=> Glycolate + Hydrochloric acid (R05287, EC 3.8.1.2). Catalysed by 2-haloacid dehalogenase: HPS36_02600.
* trans-3-Chloro-2-propene-1-ol => trans-3-Chloroallyl aldehyde. trans-3-Chloro-2-propene-1-ol + NAD+ <=> trans-3-Chloroallyl aldehyde + NADH + H+ (R05233, EC 1.1.1.1). Catalysed by alcohol dehydrogenase: HPS36_11390.
* trans-3-Chloroallyl aldehyde => trans-3-Chloroacrylic acid. trans-3-Chloroallyl aldehyde + H2O <=> trans-3-Chloroacrylic acid + 2 H+ (R05237, EC 1.2.1.3). Catalysed by aldehyde dehydrogenase (NAD+): HPS36_00925, HPS36_01000.
* cis-3-Chloro-2-propene-1-ol => cis-3-Chloroallyl aldehyde. cis-3-Chloro-2-propene-1-ol + NAD+ <=> cis-3-Chloroallyl aldehyde + NADH + H+ (R05234, EC 1.1.1.1). Catalysed by alcohol dehydrogenase: HPS36_11390.
* cis-3-Chloroallyl aldehyde => cis-3-Chloroacrylic acid. cis-3-Chloroallyl aldehyde + H2O <=> cis-3-Chloroacrylic acid + 2 H+ (R05238, EC 1.2.1.3). Catalysed by aldehyde dehydrogenase (NAD+): HPS36_00925, HPS36_01000.
